Purine salvage in Citrus clementina

Organism: Citrus clementina. PlantSEED functional roles with their genes and reactions; genes were assigned by protein similarity to curated Arabidopsis enzymes.

Adenosine kinase (EC 2.7.1.20)
  genes: Ciclev10012128m, Ciclev10032021m
  ATP + Adenosine <=> ADP + AMP + H+
Adenine phosphoribosyltransferase (EC 2.4.2.7)
  genes: Ciclev10002564m, Ciclev10002024m
  PPi + AMP <=> PRPP + Adenine
Guanine phosphoribosyltransferase (EC 2.4.2.8)
  genes: Ciclev10002599m
  PPi + GMP <=> PRPP + Guanine
Adenosine nucleosidase (EC 3.2.2.7)
  genes: Ciclev10003811m, Ciclev10004275m, Ciclev10012143m
  H2O + Adenosine => Adenine + beta-D-Ribofuranose

Class: Nucleic acids

MetaCyc pathways covered: guanine and guanosine salvage II; adenine and adenosine salvage II; adenine and adenosine salvage VI